Pathway: Autophagy - animal - Lipotes vexillifer (Yangtze River dolphin)
KEGG pathway lve04140
Organism: Lipotes vexillifer (Yangtze River dolphin) (Eukaryotes > Animals > Mammals > Artiodactyla)
Derived from the reference map by orthology, which does not show that the pathway is active here.
Class: Cellular Processes > Transport and catabolism

Interactions and regulation (reference wiring, genes placed by orthology)
- Key: -> activation, -| inhibition, => induced expression, =| repressed expression, --- binding, -+- dissociation, ..> indirect effect, -/- lost interaction, ... state change.
- the complex of IGF1R + INS -> IRS1/IRS2/IRS4
- the complex of IGF1R + INS -> HRAS group (HRAS, KRAS, NRAS, MRAS, RRAS, RRAS2) (indirect effect)
- IRS1/IRS2/IRS4 -> PIK3CA group (PIK3CA, PIK3CB, PIK3CD, PIK3R1, PIK3R3, PIK3R2)
- PIK3CA group -> Phosphatidylinositol-3,4,5-trisphosphate (phosphorylation)
- Phosphatidylinositol-3,4,5-trisphosphate -> PDPK1
- PDPK1 -> AKT3/AKT1/AKT2 (phosphorylation)
- AKT3/AKT1/AKT2 -| the complex of TSC2 + TSC1 (phosphorylation)
- the complex of TSC2 + TSC1 -| RHEB/103069618 [RHEB]
- RHEB/103069618 [RHEB] -> the complex of RPTOR + DEPTOR + MTOR + AKT1S1 + MLST8
- the complex of RPTOR + DEPTOR + MTOR + AKT1S1 + MLST8 -> IGBP1; RPS6KB2/RPS6KB1
- the complex of RPTOR + DEPTOR + MTOR + AKT1S1 + MLST8 -| ULK1/ULK2; ATG13 (phosphorylation)
- RPS6KB2/RPS6KB1 -| IRS1/IRS2/IRS4 (indirect effect)
- IGBP1 -> PPP2CA/PPP2CB
- PPP2CA/PPP2CB -| ULK1/ULK2 (dephosphorylation)
- ULK1/ULK2 -> ATG2A/ATG2B; RB1CC1; ATG13; BECN1/BECN2; AMBRA1; SMCR8 (phosphorylation)
- ULK1/ULK2 -> ATG14
- ULK1/ULK2 --- ATG101
- ATG13 -> ATG9A/ATG9B; ATG14; VMP1
- ATG13 --- RB1CC1; ATG101
- RB1CC1 -> ATG16L1
- VMP1 -> BECN1/BECN2
- BECN1/BECN2 -> NRBF2; PIK3C3
- NRBF2 -> PIK3C3
- PIK3C3 -> 1-Phosphatidyl-D-myo-inositol (phosphorylation)
- ATG14 -> NRBF2
- ATG14 --- BECN1/BECN2
- ATG2A/ATG2B --- WIPI1 group (WIPI1, WIPI2, WDR45, WDR45B)
- WIPI1 group -> ATG16L1
- AMBRA1 -> BECN1/BECN2 (phosphorylation)
- AMBRA1 -> TRAF6
- TRAF6 -> ULK1/ULK2 (ubiquitination)
- HRAS group -> PDPK1 (indirect effect)
- HRAS group -> RAF1
- RAF1 -> MAP2K1/MAP2K2 (phosphorylation)
- MAP2K1/MAP2K2 -> MAPK1/MAPK3 (phosphorylation)
- MAPK1/MAPK3 -> the complex of TSC2 + TSC1 (phosphorylation)
- PTEN -| Phosphatidylinositol-3,4,5-trisphosphate (dephosphorylation)
- DEPTOR -| MTOR
- the complex of TBK1 + TANK -> SMCR8 (phosphorylation)
- the complex of C9orf72 + WDR41 + SMCR8 -> RAB8A/RAB39B
- RAB8A/RAB39B --- GDP
- RAB8A/RAB39B --- GTP
- RAB8A/RAB39B -> SQSTM1
- RAB1A -> C9orf72
- C9orf72 --- ULK1/ULK2; ATG13; RB1CC1
- HIF1A -> DDIT4; BNIP3 (indirect effect)
- BNIP3 -| RHEB/103069618 [RHEB]; the complex of BCL2 + BCL2L1
- the complex of BCL2 + BCL2L1 -| BECN1/BECN2
- DDIT4 -> the complex of TSC2 + TSC1
- PRKCD -> MAPK10/MAPK8/MAPK9
- MAPK10/MAPK8/MAPK9 -| the complex of BCL2 + BCL2L1 (phosphorylation)
- the complex of RRAGA/RRAGB + RRAGC/RRAGD -> the complex of RPTOR + DEPTOR + MTOR + AKT1S1 + MLST8
- MLST8 --- MTOR
- STK11 -> PRKAA2/PRKAA1 (phosphorylation)
- PRKAA2/PRKAA1 -> the complex of TSC2 + TSC1 (phosphorylation)
- PRKAA2/PRKAA1 -| RPTOR (phosphorylation)
- RPTOR --- MTOR
- CAMKK2 -> PRKAA2/PRKAA1 (phosphorylation)
- MAP3K7 -> PRKAA2/PRKAA1 (phosphorylation)
- PRKACA/PRKACB -| PRKAA2/PRKAA1; ULK1/ULK2; ATG13; GABARAPL2 group (GABARAPL2, GABARAP, GABARAPL1, MAP1LC3B, MAP1LC3A, MAP1LC3C, 103081682 [GABARAP]) (phosphorylation)
- PRKACA/PRKACB -> AKT1S1 (phosphorylation)
- AKT1S1 -| MTOR; RPTOR
- ITPR1 -| BECN1/BECN2
- 103088774 [TP53INP2] -> VMP1; GABARAPL2 group
- STX17 -> ATG14
- SUPT20H -> ATG9A/ATG9B
- SH3GLB1 -> UVRAG; ATG9A/ATG9B
- UVRAG -| ATG14 (indirect effect)
- UVRAG -> RUBCN; BECN1/BECN2
- RUBCN -| PIK3C3 (indirect effect)
- ERN1 -> MAPK10/MAPK8/MAPK9 (indirect effect)
- EIF2AK3 phosphorylates EIF2S1
- EIF2AK4 phosphorylates EIF2S1
- DAPK2/DAPK1/DAPK3 -> BECN1/BECN2 (phosphorylation)
- BAD -| the complex of BCL2 + BCL2L1
- HMGB1 -> BECN1/BECN2
- PIK3R4 -> PIK3C3
- MTMR4/MTMR3 -| 1-Phosphatidyl-1D-myo-inositol 3-phosphate (dephosphorylation)
- 1-Phosphatidyl-1D-myo-inositol 3-phosphate -> WIPI1 group; ZFYVE1
- MTMR14 -| 1-Phosphatidyl-1D-myo-inositol 3-phosphate (dephosphorylation)
- ATG7 -> ATG12; GABARAPL2 group
- ATG12 --- ATG5
- ATG10 -> ATG12
- ATG16L1 --- the complex of ATG5 + ATG12
- RAB33B -> ATG16L1
- the complex of ATG12 + ATG5 + ATG16L1 -> ATG3
- the complex of ATG12 + ATG5 + ATG16L1 -> GABARAPL2 group (indirect effect)
- ATG3 -> GABARAPL2 group
- PRKCQ -> GABARAPL2 group (indirect effect)
- ATG4D group (ATG4D, ATG4B, ATG4C, ATG4A) -> GABARAPL2 group
- CFLAR -| ATG3
- Phosphatidylethanolamine --- GABARAPL2 group
- GABARAPL2 group --- SQSTM1 group (SQSTM1, NBR1, OPTN, CALCOCO2, TAX1BP1, WDFY3)
- SQSTM1 group --- UBA52 group (UBA52, RPS27A, UBB, UBC, 103083100 [RP-L40e], 103076438 [RP-S27Ae], 103076597 [RP-S27Ae])
- STX17 --- SNAP29
- SNAP29 --- VAMP8
- YKT6 --- SNAP29
- SNAP29 --- STX7
- GABARAPL2 group --- EPG5; PLEKHM1; VPS11 group (VPS11, VPS16, VPS18, VPS33A, VPS39, VPS41); BIRC6; GORASP1/GORASP2
- EPG5 --- RAB7A/RAB7B
- GORASP1/GORASP2 --- LAMP1/LAMP2
- VPS11 group --- RAB7A/RAB7B
- PLEKHM1 --- RAB7A/RAB7B

Genes
- PIK3C3 (103069584): phosphatidylinositol 3-kinase catalytic subunit type 3-like isoform X1 [K00914; EC 2.7.1.137]
- PIK3CA (103085303): phosphatidylinositol 4,5-bisphosphate 3-kinase catalytic subunit alpha isoform [K00922; EC 2.7.1.153]
- PIK3CB (103088756): phosphatidylinositol 4,5-bisphosphate 3-kinase catalytic subunit beta isoform [K00922; EC 2.7.1.153]
- PIK3CD (103089257): LOW QUALITY PROTEIN: phosphatidylinositol 4,5-bisphosphate 3-kinase catalytic subunit delta isoform [K00922; EC 2.7.1.153]
- PTEN (103074298): phosphatidylinositol 3,4,5-trisphosphate 3-phosphatase and dual-specificity protein phosphatase PTEN [K01110; EC 3.1.3.16, 3.1.3.48, 3.1.3.67]
- CTSB (103090468): cathepsin B [K01363; EC 3.4.22.1]
- CTSL (103085310): cathepsin L1 [K01365; EC 3.4.22.15]
- 103089492: cathepsin L1-like [K01365; EC 3.4.22.15]
- CTSD (103083086): cathepsin D isoform X1 [K01379; EC 3.4.23.5]
- BAD (103083608): bcl2 antagonist of cell death [K02158]
- BCL2 (103077294): apoptosis regulator Bcl-2 [K02161]
- PIK3R1 (103070370): phosphatidylinositol 3-kinase regulatory subunit alpha isoform X1 [K02649]
- PIK3R3 (103078725): LOW QUALITY PROTEIN: phosphatidylinositol 3-kinase regulatory subunit gamma [K02649]
- PIK3R2 (103083960): phosphatidylinositol 3-kinase regulatory subunit beta [K02649]
- HRAS (103076043): GTPase HRas isoform X1 [K02833]
- 103083100: ubiquitin-60S ribosomal protein L40-like [K02927]
- UBA52 (103089371): ubiquitin-60S ribosomal protein L40 [K02927]
- 103076438: ubiquitin-40S ribosomal protein S27a-like [K02977]
- 103076597: ubiquitin-40S ribosomal protein S27a-like [K02977]
- RPS27A (103088763): ubiquitin-40S ribosomal protein S27a [K02977]
- TRAF6 (103088795): TNF receptor-associated factor 6-like [K03175; EC 2.3.2.27]
- EIF2S1 (103070796): eukaryotic translation initiation factor 2 subunit 1 [K03237]
- PRKACA (103074112): cAMP-dependent protein kinase catalytic subunit alpha isoform X1 [K04345; EC 2.7.11.11]
- PRKACB (103077464): cAMP-dependent protein kinase catalytic subunit beta [K04345; EC 2.7.11.11]
- RAF1 (103087933): RAF proto-oncogene serine/threonine-protein kinase isoform X1 [K04366; EC 2.7.11.1]
- MAP2K1 (103082805): dual specificity mitogen-activated protein kinase kinase 1 isoform X1 [K04368; EC 2.7.12.2]
- MAP2K2 (103090769): dual specificity mitogen-activated protein kinase kinase 2 [K04369; EC 2.7.12.2]
- MAPK1 (103070260): mitogen-activated protein kinase 1 isoform X1 [K04371; EC 2.7.11.24]
- MAPK3 (103075543): mitogen-activated protein kinase 3 [K04371; EC 2.7.11.24]
- PPP2CA (103074714): serine/threonine-protein phosphatase 2A catalytic subunit alpha isoform [K04382; EC 3.1.3.16]
- PPP2CB (103086967): serine/threonine-protein phosphatase 2A catalytic subunit beta isoform [K04382; EC 3.1.3.16]
- MAP3K7 (103075340): mitogen-activated protein kinase kinase kinase 7-like isoform X1 [K04427; EC 2.7.11.25]
- MAPK10 (103078792): mitogen-activated protein kinase 10 isoform X1 [K04440; EC 2.7.11.24]
- MAPK8 (103084630): mitogen-activated protein kinase 8 isoform X1 [K04440; EC 2.7.11.24]
- MAPK9 (103087676): mitogen-activated protein kinase 9 isoform X1 [K04440; EC 2.7.11.24]
- AKT3 (103068921): RAC-gamma serine/threonine-protein kinase isoform X1 [K04456; EC 2.7.11.1]
- AKT1 (103076365): RAC-alpha serine/threonine-protein kinase isoform X1 [K04456; EC 2.7.11.1]
- AKT2 (103084975): RAC-beta serine/threonine-protein kinase isoform X1 [K04456; EC 2.7.11.1]
- INS (103085742): insulin [K04526]
- BCL2L1 (103080887): bcl-2-like protein 1 isoform X1 [K04570]
- RPS6KB2 (103073645): ribosomal protein S6 kinase beta-2 [K04688; EC 2.7.11.1]
- RPS6KB1 (103090358): ribosomal protein S6 kinase beta-1 isoform X1 [K04688; EC 2.7.11.1]
- CFLAR (103076340): CASP8 and FADD-like apoptosis regulator isoform X1 [K04724]
- ITPR1 (103079294): inositol 1,4,5-trisphosphate receptor type 1 isoform X1 [K04958]
- IGF1R (103081291): insulin-like growth factor 1 receptor [K05087; EC 2.7.10.1]
- TBK1 (103081814): serine/threonine-protein kinase TBK1 isoform X1 [K05410; EC 2.7.11.10]
- PRKCD (103073166): protein kinase C delta type [K06068; EC 2.7.11.13]
- PDPK1 (103081765): 3-phosphoinositide-dependent protein kinase 1 isoform X1 [K06276; EC 2.7.11.1]
- LAMP1 (103073071): lysosome-associated membrane glycoprotein 1 [K06528]
- LAMP2 (103088212): lysosome-associated membrane glycoprotein 2 isoform X1 [K06528]
- IRS2 (103088704): insulin receptor substrate 2 [K07187]
- PRKAA2 (103069202): 5'-AMP-activated protein kinase catalytic subunit alpha-2 [K07198; EC 2.7.11.31]
- PRKAA1 (103074848): 5'-AMP-activated protein kinase catalytic subunit alpha-1 isoform X1 [K07198; EC 2.7.11.31]
- MTOR (103083889): serine/threonine-protein kinase mTOR [K07203; EC 2.7.11.1]
- RPTOR (103088660): regulatory-associated protein of mTOR isoform X1 [K07204]
- TSC1 (103088278): hamartin isoform X1 [K07206]
- TSC2 (103075350): tuberin [K07207]
- 103069618: Ras homolog enriched in brain [K07208]
- RHEB (103080271): GTP-binding protein Rheb [K07208]
- STK11 (103070931): serine/threonine-protein kinase STK11 [K07298; EC 2.7.11.1]
- CAMKK2 (103090099): calcium/calmodulin-dependent protein kinase kinase 2 isoform X1 [K07359; EC 2.7.11.17]
- KRAS (103077579): GTPase KRas [K07827]
- NRAS (103068734): GTPase NRas [K07828]
- RRAS (103070662): ras-related protein R-Ras [K07829]
- RRAS2 (103069562): ras-related protein R-Ras2 isoform X1 [K07830]
- MRAS (103087313): ras-related protein M-Ras isoform X1 [K07831]
- RAB1A (103072777): ras-related protein Rab-1A isoform X1 [K07874]
- RAB7A (103088406): ras-related protein Rab-7a [K07897; EC 3.6.5.2]
- RAB7B (103079192): ras-related protein Rab-7b [K07898]
- RAB8A (103090586): ras-related protein Rab-8A [K07901]
- RAB33B (103069549): ras-related protein Rab-33B [K07920]
- RAB39B (103083371): ras-related protein Rab-39B [K07925]
- MLST8 (103086163): target of rapamycin complex subunit LST8 isoform X1 [K08266]
- HIF1A (103073387): hypoxia-inducible factor 1-alpha isoform X1 [K08268]
- ULK2 (103079233): serine/threonine-protein kinase ULK2 [K08269; EC 2.7.11.1]
- DDIT4 (103072118): DNA damage-inducible transcript 4 protein [K08270]
- ATG13 (103082942): autophagy-related protein 13 isoform X1 [K08331]
- PIK3R4 (103070031): phosphoinositide 3-kinase regulatory subunit 4 [K08333; EC 2.7.11.1]
- BECN1 (103074754): beclin-1 isoform X1 [K08334]
- BECN2 (103090594): beclin-2 [K08334]
- ATG12 (103087718): ubiquitin-like protein ATG12 [K08336]
- ATG7 (103072744): LOW QUALITY PROTEIN: ubiquitin-like modifier-activating enzyme ATG7 [K08337]
- ATG5 (103071880): autophagy protein 5 isoform X1 [K08339]
- GABARAPL2 (103076028): gamma-aminobutyric acid receptor-associated protein-like 2 [K08341]
- GABARAP (103079501): gamma-aminobutyric acid receptor-associated protein [K08341]
- 103081682: gamma-aminobutyric acid receptor-associated protein-like 1-like [K08341]
- GABARAPL1 (103091447): gamma-aminobutyric acid receptor-associated protein-like 1 [K08341]
- ATG4D (103083603): cysteine protease ATG4D isoform X1 [K08342; EC 3.4.22.-]
- ATG4B (103085216): cysteine protease ATG4B [K08342; EC 3.4.22.-]
- ATG4C (103087941): cysteine protease ATG4C [K08342; EC 3.4.22.-]
- ATG4A (103091232): cysteine protease ATG4A isoform X1 [K08342; EC 3.4.22.-]
- ATG3 (103083594): ubiquitin-like-conjugating enzyme ATG3 [K08343]
- STX7 (103080401): syntaxin-7 [K08488]
- STX17 (103070122): syntaxin-17 [K08491]
- SNAP29 (103090728): synaptosomal-associated protein 29 [K08509]
- VAMP8 (103089427): vesicle-associated membrane protein 8 [K08512]
- YKT6 (103074925): synaptobrevin homolog YKT6 [K08516]
- UBC (103073829): polyubiquitin-C [K08770]
- UBB (103076303): polyubiquitin-C isoform X1 [K08770]
- DAPK2 (103084290): death-associated protein kinase 2 [K08803; EC 2.7.11.1]
- DAPK1 (103084641): death-associated protein kinase 1 isoform X1 [K08803; EC 2.7.11.1]
- DAPK3 (103089714): death-associated protein kinase 3 [K08803; EC 2.7.11.1]
- ERN1 (103088377): LOW QUALITY PROTEIN: serine/threonine-protein kinase/endoribonuclease IRE1 [K08852; EC 2.7.11.1, 3.1.26.-]
- EIF2AK3 (103068759): eukaryotic translation initiation factor 2-alpha kinase 3 isoform X1 [K08860; EC 2.7.11.1]
- MAP1LC3B (103088245): microtubule-associated proteins 1A/1B light chain 3B isoform X1 [K10435]
- MAP1LC3A (103089731): microtubule-associated proteins 1A/1B light chain 3A [K10435]
- MAP1LC3C (103090066): LOW QUALITY PROTEIN: microtubule-associated proteins 1A/1B light chain 3C-like [K10435]
- BIRC6 (103072550): LOW QUALITY PROTEIN: baculoviral IAP repeat-containing protein 6 [K10586; EC 2.3.2.23]
- HMGB1 (103077348): high mobility group protein B1 [K10802]
- SH3GLB1 (103090328): endophilin-B1 isoform X1 [K11248]
- TANK (103068627): TRAF family member-associated NF-kappa-B activator [K12650]
- SQSTM1 (103086579): sequestosome-1 [K14381]
- BNIP3 (103090122): BCL2/adenovirus E1B 19 kDa protein-interacting protein 3-like [K15464]
- IRS1 (103074278): insulin receptor substrate 1 [K16172]
- AKT1S1 (103075856): proline-rich AKT1 substrate 1 [K16184]
- RRAGA (103070732): Ras-related GTP-binding protein A/B [K16185]
- RRAGB (103076709): Ras-related GTP-binding protein A/B [K16185]
- RRAGC (103068342): Ras-related GTP-binding protein C/D [K16186]
- RRAGD (103085841): Ras-related GTP-binding protein C/D [K16186]
- EIF2AK4 (103079959): eukaryotic translation initiation factor 2-alpha kinase 4 [K16196; EC 2.7.11.1]
- IRS4 (103068740): insulin receptor substrate 4 isoform X1 [K17446]
- RB1CC1 (103069958): RB1-inducible coiled-coil protein 1 [K17589]
- ZFYVE1 (103069748): zinc finger FYVE domain-containing protein 1 isoform X1 [K17603]
- IGBP1 (103069252): immunoglobulin-binding protein 1 isoform X1 [K17606]
- ATG10 (103091186): ubiquitin-like-conjugating enzyme ATG10 [K17888]
- ATG14 (103082440): beclin 1-associated autophagy-related key regulator [K17889]
- ATG16L1 (103068286): autophagy-related protein 16-1 isoform X1 [K17890]
- ATG2A (103075303): autophagy-related protein 2 homolog A [K17906]
- ATG2B (103086409): autophagy-related protein 2 homolog B [K17906]
- ATG9A (103074447): autophagy-related protein 9A isoform X1 [K17907]
- ATG9B (103086988): LOW QUALITY PROTEIN: autophagy-related protein 9B [K17907]
- WIPI1 (103074872): WD repeat domain phosphoinositide-interacting protein 1 [K17908]
- WIPI2 (103078314): WD repeat domain phosphoinositide-interacting protein 2 isoform X1 [K17908]
- AMBRA1 (103084043): activating molecule in BECN1-regulated autophagy protein 1 isoform X1 [K17985]
- NBR1 (103079180): next to BRCA1 gene 1 protein [K17987]
- PRKCQ (103088766): protein kinase C theta type isoform X1 [K18052; EC 2.7.11.13]
- MTMR4 (103084830): myotubularin-related protein 4 isoform X1 [K18082; EC 3.1.3.48, 3.1.3.64, 3.1.3.95]
- MTMR3 (103086469): LOW QUALITY PROTEIN: myotubularin-related protein 3 [K18082; EC 3.1.3.48, 3.1.3.64, 3.1.3.95]
- MTMR14 (103073483): myotubularin-related protein 14 isoform X1 [K18086; EC 3.1.3.64, 3.1.3.95]
- RUBCN (103068394): run domain Beclin-1 interacting and cysteine-rich containing protein [K19330]
- ATG101 (103077898): autophagy-related protein 101 [K19730]
- OPTN (103091224): optineurin [K19946]
- VPS11 (103086081): vacuolar protein sorting-associated protein 11 homolog [K20179]
- VPS16 (103075106): vacuolar protein sorting-associated protein 16 homolog isoform X1 [K20180]
- VPS18 (103072763): vacuolar protein sorting-associated protein 18 homolog [K20181]
- VPS33A (103085576): vacuolar protein sorting-associated protein 33A [K20182]
- VPS39 (103090416): vam6/Vps39-like protein [K20183]
- VPS41 (103090394): vacuolar protein sorting-associated protein 41 homolog isoform X1 [K20184]
- DEPTOR (103075619): DEP domain-containing mTOR-interacting protein isoform X1 [K20402]
- SUPT20H (103069113): transcription factor SPT20 homolog [K21245]
- NRBF2 (103084812): nuclear receptor-binding factor 2 isoform X1 [K21246]
- 103088774: tumor protein p53-inducible nuclear protein 2-like [K21247]
- VMP1 (103088514): vacuole membrane protein 1 [K21248]
- UVRAG (103075835): UV radiation resistance-associated gene protein isoform X1 [K21249]
- TAX1BP1 (103081358): tax1-binding protein 1 homolog isoform X1 [K21347]
- CALCOCO2 (103079798): calcium-binding and coiled-coil domain-containing protein 2 isoform X1 [K21348]
- ULK1 (103075192): serine/threonine-protein kinase ULK1 [K21357; EC 2.7.11.1]
- WDFY3 (103078420): WD repeat and FYVE domain-containing protein 3 [K22262]
- WDR45 (103079833): WD repeat domain phosphoinositide-interacting protein 4 isoform X1 [K22991]
- WDR45B (103085061): WD repeat domain phosphoinositide-interacting protein 3 [K22991]
- PLEKHM1 (103083037): pleckstrin homology domain-containing family M member 1 [K23282]
- C9orf72 (103069649): protein C9orf72 homolog [K23609]
- WDR41 (103078174): LOW QUALITY PROTEIN: WD repeat-containing protein 41 [K23610]
- SMCR8 (103076144): LOW QUALITY PROTEIN: smith-Magenis syndrome chromosomal region candidate gene 8 protein [K23611]
- EPG5 (103077948): ectopic P granules protein 5 homolog [K23883]
- GORASP1 (103073275): Golgi reassembly-stacking protein [K26797]
- GORASP2 (103074733): Golgi reassembly-stacking protein [K26797]
